CDP-diacylglycerol biosynthesis in Shimia abyssi

Class: Phospholipid metabolism. Proteins placed by automatic annotation (unreviewed entries).

Sub-pathway: CDP-diacylglycerol from sn-glycerol 3-phosphate
Step 1 of 3: glycerol-3-phosphate 1-O-acyltransferase (EC 2.3.1.15). Genes: CLV88_101648 (A0A2P8FKH6)
  sn-glycerol 3-phosphate + an acyl-CoA = a 1-acyl-sn-glycero-3-phosphate + CoA [RHEA:15325]
Step 3 of 3: phosphatidate cytidylyltransferase (EC 2.7.7.41). Genes: CLV88_11877 (A0A2P8F6S8)
  a 1,2-diacyl-sn-glycero-3-phosphate + CTP + H(+) = a CDP-1,2-diacyl-sn-glycerol + diphosphate [RHEA:16229]
